# Lipopolysaccharide biosynthesis - Allosphingosinicella flava
KEGG pathway sflv00540
Organism: Allosphingosinicella flava (Prokaryotes > Bacteria > Alphaproteobacteria > Allosphingosinicella)
Projected from a reference pathway through KEGG orthologs, so not all of it need apply to this organism.
Class: Metabolism > Glycan biosynthesis and metabolism

Reactions:
* UDP-3-O-(3-hydroxytetradecanoyl)-D-glucosamine => UDP-2,3-bis(3-hydroxytetradecanoyl)glucosamine. UDP-3-O-(3-hydroxytetradecanoyl)-D-glucosamine + (3R)-3-Hydroxytetradecanoyl-[acyl-carrier protein] <=> UDP-2,3-bis(3-hydroxytetradecanoyl)glucosamine + Acyl-carrier protein (R04550, EC 2.3.1.191). Catalysed by UDP-3-O-[3-hydroxymyristoyl] glucosamine N-acyltransferase: IC614_08725.
* Lipid IVB => Deacyl-lipid IVB. Lipid IVB + H2O <=> Deacyl-lipid IVB + (R)-3-Hydroxymyristic acid (R12198, EC 3.1.1.-). Catalysed by lipid A 3-O-deacylase: IC614_06145.
* 2,3,2'3'-Tetrakis(3-hydroxytetradecanoyl)-D-glucosaminyl-1,6-beta-D-glucosamine 1,4'-bisphosphate => Deacyl-lipid IVA. 2,3,2'3'-Tetrakis(3-hydroxytetradecanoyl)-D-glucosaminyl-1,6-beta-D-glucosamine 1,4'-bisphosphate + H2O <=> Deacyl-lipid IVA + (R)-3-Hydroxymyristic acid (R12199, EC 3.1.1.-). Catalysed by lipid A 3-O-deacylase: IC614_06145.
